Serratia fonticola FDAARGOS_411

Carbohydrate-active enzymes of this genome, by CAZy family (locus or protein name [GenBank protein]).
Taxonomy ID: 47917
Lineage: cellular organisms; Bacteria; Pseudomonadati; Pseudomonadota; Gammaproteobacteria; Enterobacterales; Yersiniaceae; Serratia
Glycoside Hydrolases (GH) in 54 proteins; GlycosylTransferases (GT) in 42 proteins; Polysaccharide Lyases (PL) in 2 proteins; Carbohydrate Esterases (CE) in 3 proteins; Carbohydrate-Binding Modules (CBM) in 11 proteins

GH1
  CRN79_22535 [ATM78433.1]
  CRN79_23630 [ATM78634.1]
  CRN79_09890 [ATM76121.1]
  CRN79_09265 [ATM76011.1]
  CRN79_07440 [ATM75685.1]
GH2
  CRN79_25055 (LacZ) [ATM78897.1]
  CRN79_25070 [ATM78900.1]
GH3
  CRN79_22805 [ATM78483.1]
  CRN79_25225 [ATM78931.1]
  CRN79_03365 [ATM74945.1]
  CRN79_02100 [ATM74714.1]
  CRN79_07335 [ATM75665.1]
GH4
  CRN79_19290 [ATM77850.1]
  CRN79_11820 [ATM76474.1]
GH8
  CRN79_09175 [ATM79190.1]
  CRN79_01745 [ATM74645.1]
GH13
  CRN79_09950 [ATM76133.1]
  CRN79_02030 [ATM74700.1]
  CRN79_07330 (TreC) [ATM75664.1]
GH16
  CRN79_04605 [ATM75170.1]
GH18
  CRN79_21630 [ATM78264.1]
GH20
  CRN79_02760 [ATM74836.1]
  CRN79_07295 [ATM75658.1]
GH23
  CRN79_24410 [ATM78779.1]
  CRN79_16290 [ATM77303.1]
  CRN79_24700 [ATM78831.1]
  CRN79_06515 [ATM79164.1]
  CRN79_14145 [ATM76909.1]
  CRN79_13825 [ATM76856.1]
GH23+CBM50+CBM50
  CRN79_04935 [ATM75231.1]
GH24
  CRN79_05075 [ATM75253.1]
GH28
  CRN79_23130 [ATM78544.1]
  CRN79_07175 [ATM75635.1]
GH31
  CRN79_15805 [ATM77213.1]
  CRN79_16525 [ATM77350.1]
GH32
  CRN79_01690 [ATM74636.1]
GH32+CBM38+GH32
  CRN79_18705 [ATM79282.1]
GH36
  CRN79_09905 [ATM76124.1]
GH38
  CRN79_06775 [ATM75562.1]
GH73
  CRN79_20190 (FlgJ) [ATM78007.1]
GH77
  CRN79_11625 [ATM76436.1]
GH102
  CRN79_15355 [ATM77130.1]
GH103
  CRN79_21475 [ATM78234.1]
  CRN79_05220 [ATM75277.1]
GH123
  CRN79_22505 [ATM78427.1]
GH171
  CRN79_03375 [ATM74947.1]
GH186
  CRN79_25715 (MdoG) [ATM79025.1]
GHnc
  CRN79_25525 [ATM78988.1]
GT2
  CRN79_16550 [ATM77355.1]
  CRN79_18835 [ATM77765.1]
  CRN79_24285 [ATM78755.1]
  CRN79_20715 [ATM78101.1]
  CRN79_25710 [ATM79024.1]
  CRN79_10700 [ATM76269.1]
  CRN79_09185 (BcsA) [ATM75996.1]
  CRN79_10660 [ATM76261.1]
  CRN79_01095 [ATM74524.1]
  CRN79_01765 (BcsA) [ATM74648.1]
GT4
  CRN79_01190 [ATM79111.1]
  CRN79_01105 [ATM74526.1]
  CRN79_10675 [ATM76264.1]
  CRN79_10680 [ATM76265.1]
  CRN79_10710 [ATM76271.1]
GT5
  CRN79_11560 [ATM76423.1]
GT9
  CRN79_10720 [ATM76273.1]
  CRN79_10715 [ATM76272.1]
  CRN79_00250 (RfaQ) [ATM74366.1]
  CRN79_10685 (RfaQ) [ATM76266.1]
GT19
  CRN79_15545 [ATM77166.1]
GT26
  CRN79_09055 [ATM75972.1]
GT28
  CRN79_06110 (MurG) [ATM75440.1]
GT30
  CRN79_10665 [ATM76262.1]
GT35
  CRN79_21015 [ATM79318.1]
  CRN79_11620 [ATM76435.1]
  CRN79_11565 [ATM76424.1]
GT51
  CRN79_15435 (PbpC) [ATM77144.1]
  CRN79_14520 (MrcB) [ATM76981.1]
  CRN79_11720 [ATM76454.1]
  CRN79_13235 [ATM76744.1]
GT56
  CRN79_09065 [ATM75974.1]
GT83
  CRN79_24270 [ATM78753.1]
GT84+GH189+GH94
  CRN79_18545 [ATM77713.1]
GT119
  CRN79_06115 [ATM75441.1]
  CRN79_03010 [ATM74877.1]
GT120
  CRN79_09060 [ATM75973.1]
GT121
  CRN79_10705 [ATM76270.1]
  CRN79_00255 [ATM74367.1]
  CRN79_09495 [ATM76054.1]
GTnc
  CRN79_01100 [ATM74525.1]
  CRN79_01200 [ATM74543.1]
PL9
  CRN79_18330 [ATM77673.1]
PL22
  CRN79_18320 [ATM77671.1]
CE9
  CRN79_11310 [ATM76378.1]
  CRN79_02845 [ATM74851.1]
CE11
  CRN79_06080 (LpxC) [ATM75434.1]
CBM34+GH13
  CRN79_04205 [ATM75096.1]
CBM41+CBM48+GH13
  CRN79_18720 [ATM77743.1]
CBM48+GH13
  CRN79_11550 [ATM76421.1]
  CRN79_11545 [ATM76420.1]
CBM50
  CRN79_20555 [ATM78072.1]
  CRN79_21345 [ATM78213.1]
  CRN79_05530 [ATM75332.1]
CBM50+CBM50
  CRN79_07860 [ATM75763.1]